Tyrosine metabolism in Vibrio alginolyticus NBRC 15630 ATCC 17749
Subsystem of EMBL GEMs Vibrio alginolyticus NBRC 15630 ATCC 17749, a genome-scale metabolic model of Vibrio alginolyticus NBRC 15630 ATCC 17749. It holds 6 reactions and 4 genes.
The model file names no subsystems; reactions are grouped by the subsystem or pathway that their identifiers have in BiGG, VMH, KEGG or MetaCyc, so a group may be only a fragment of its pathway.

reaction | equation | compartment | EC | gene rule | PMID
34HPPOR: 4 Hydroxyphenylpyruvateoxygen oxidoreductase | 3-(4-Hydroxyphenyl)pyruvate + O2 -> CO2 + Homogentisate | cytosol | 1.13.11.27 | hppD | -
HGNTOR: Homogentisateoxygen 1 2 oxidoreductase  decyclizing | O2 + Homogentisate -> H+ + 4 Maleylacetoacetate | cytosol | 1.13.11.5 | WP_017820904.1 | -
MACACI: Maleylacetoacetate isomerase | 4 Maleylacetoacetate -> 4 Fumarylacetoacetate | cytosol | 5.2.1.2 | WP_017820906.1 | -
FUMAC: Fumarylacetoacetase | H2O + 4 Fumarylacetoacetate -> Acetoacetate + Fumarate + H+ | cytosol | 3.7.1.2 | - | -
HHDDI: 2-hydroxyhepta-2,4-diene-1,7-dioate isomerase | 2-Hydroxyhepta-2-4-dienedioate <-> 2-Oxohept-3-ene-1,7-dioate | cytosol | - | NAL94_RS02420 | -
OHEDH: 2-oxo-hept-3-ene-1,7-dioate hydratase | H2O + 2-Oxohept-3-ene-1,7-dioate -> 2,4-Dihydroxyhept-2-enedioate | cytosol | 4.2.1.- | - | -

Genes: hppD, WP_017820904.1, NAL94_RS02420, WP_017820906.1